Lipoprotein biosynthesis (N-acyl transfer) in Rhodomicrobium vannielii ATCC 17100

Class: Protein modification. Proteins placed by automatic annotation (unreviewed entries).

Member: apolipoprotein N-acyltransferase (EC 2.3.1.269). Genes: lnt (Rvan_2856, E3I8T4)
  N-terminal S-1,2-diacyl-sn-glyceryl-L-cysteinyl-[lipoprotein] + a glycerophospholipid = N-acyl-S-1,2-diacyl-sn-glyceryl-L-cysteinyl-[lipoprotein] + a 2-acyl-sn-glycero-3-phospholipid + H(+) [RHEA:48228]
